EMBL GEMs Sphingomonas adhaesiva NBRC 15099: Membrane Metabolism
Organism: Sphingomonas adhaesiva NBRC 15099
11 reactions and 1 gene.
The model file names no subsystems; reactions are grouped by the subsystem or pathway that their identifiers have in BiGG, VMH, KEGG or MetaCyc, so a group may be only a fragment of its pathway.

- 3 H+ + (S)-Methylmalonyl-CoA + 2 Nicotinamide adenine dinucleotide phosphate - reduced + Arachidic acid => CO2 + Coenzyme A + H2O + 2 Nicotinamide adenine dinucleotide phosphate + Methyl behenic acid in the cytosol. FASm220, encoded by WP_066706632.1.
- 3 H+ + (S)-Methylmalonyl-CoA + 2 Nicotinamide adenine dinucleotide phosphate - reduced + Methyl behenic acid => CO2 + Coenzyme A + H2O + 2 Nicotinamide adenine dinucleotide phosphate + Dimethyl lignoceric acid in the cytosol. FASm240, encoded by WP_066706632.1.
- 3 H+ + (S)-Methylmalonyl-CoA + 2 Nicotinamide adenine dinucleotide phosphate - reduced + Dimethyl lignoceric acid => CO2 + Coenzyme A + H2O + 2 Nicotinamide adenine dinucleotide phosphate + Tri-methyl hexacosanoate in the cytosol. FASm260, encoded by WP_066706632.1.
- 3 H+ + (S)-Methylmalonyl-CoA + 2 Nicotinamide adenine dinucleotide phosphate - reduced + Tri-methyl hexacosanoate => CO2 + Coenzyme A + H2O + 2 Nicotinamide adenine dinucleotide phosphate + Tetra-methyl octacosanoate in the cytosol. FASm280, encoded by WP_066706632.1.
- 2 H+ + 2 Tetra-methyl octacosanoate + Phthiocerol A => 2 H2O + Phthiocerol dimycocerosate A (Mtb) in the cytosol. PDIMAS, no gene assigned.
- 5 L Glutamyl L alanine => L-Alanine + 5-Oxoproline in the cytosol. GGLUCT2, no gene assigned.
- Acyl carrier protein + Arachidyl coenzyme A <=> Coenzyme A + Eicosanoyl-ACP (n-C20:0) in the cytosol. ARACHTA, no gene assigned.
- 14 H+ + 2 Malonyl-CoA + 2 (S)-Methylmalonyl-CoA + 10 Nicotinamide adenine dinucleotide phosphate - reduced + Eicosanoyl-ACP (n-C20:0) => 2 CO2 + 4 Coenzyme A + 5 H2O + 10 Nicotinamide adenine dinucleotide phosphate + Phthiocerol precursor bound ACP in the cytosol. PREPTHS, no gene assigned.
- H2O + Phthiocerol precursor bound ACP => Acyl carrier protein + H+ + Phthiocerol precursor in the cytosol. PREPHACPH, no gene assigned.
- H+ + Phthiocerol precursor => CO2 + Phthiodolone in the cytosol. PHTHDLS, no gene assigned.
- S-Adenosyl-L-methionine + Nicotinamide adenine dinucleotide phosphate - reduced + Phthiodolone => S-Adenosyl-L-homocysteine + Nicotinamide adenine dinucleotide phosphate + Phthiocerol A in the cytosol. PHTHS, no gene assigned.